One subsystem of AGORA2 Succinivibrio dextrinosolvens H5, a genome-scale metabolic model of Succinivibrio dextrinosolvens H5, version 2.01: 5 reactions and 4 genes.

1. N-acetylglutamate synthase, EC 2.3.1.1
   Acetyl-CoA + L-glutamate -> N-acetyl-L-glutamate(2-) + Coenzyme A + proton  (cytosol)
   Genes: g.244674.CDS.737

2. N-acetyl-g-glutamyl-phosphate reductase, EC 1.2.1.38
   2-acetamido-5-oxopentanoate + Nicotinamide adenine dinucleotide phosphate + hydrogenphosphate <-> N-acetyl-L-gamma-glutamyl phosphate(3-) + proton + Nicotinamide adenine dinucleotide phosphate - reduced  (cytosol)
   Genes: g.244674.CDS.574

3. L-Glutamate 5-Semialdehyde Dehydratase (Spontaneous)
   L-Glutamate 5-semialdehyde -> 1-Pyrroline-5-carboxylate + Water + proton  (cytosol)

4. ornithine carbamoyltransferase, EC 2.1.3.3
   Carbamoyl phosphate + Ornithine <-> L-citrulline + proton + hydrogenphosphate  (cytosol)
   Genes: g.244674.CDS.1234

5. Ornithine Decarboxylase, EC 4.1.1.17
   proton + Ornithine -> Carbon dioxide + Putrescine  (cytosol)
   Genes: g.244674.CDS.306

Subsystem: Urea cycle